Pathway: DNA replication - Alteromonas stellipolaris R10SW13
KEGG pathway aaw03030
Organism: Alteromonas stellipolaris R10SW13 (Prokaryotes > Bacteria > other Gammaproteobacteria > Alteromonas)
Derived from the reference map by orthology, which does not show that the pathway is active here.
Class: Genetic Information Processing > Replication and repair

A complex network of interacting proteins and enzymes is required for DNA replication. Generally, DNA replication follows a multistep enzymatic pathway. At the DNA replication fork, a DNA helicase (DnaB or MCM complex) precedes the DNA synthetic machinery and unwinds the duplex parental DNA in cooperation with the SSB or RPA. On the leading strand, replication occurs continuously in a 5 to 3 direction, whereas on the lagging strand, DNA replication occurs discontinuously by synthesis and joining of short Okazaki fragments. In prokaryotes, the leading strand replication apparatus consists of a DNA polymerase (pol III core), a sliding clamp (beta), and a clamp loader (gamma delta complex). The DNA primase (DnaG) is needed to form RNA primers. Normally, during replication of the lagging-strand DNA template, an RNA primer is removed either by an RNase H or by the 5 to 3 exonuclease activity of DNA pol I, and the DNA ligase joins the Okazaki fragments. In eukaryotes, three DNA polymerases (alpha, delta, and epsilon) have been identified. DNA primase forms a permanent complex with DNA polymerase alpha. PCNA and RFC function as a clamp and a clamp loader. FEN 1 and RNase H1 remove the RNA from the Okazaki fragments and DNA ligase I joins the DNA.

## Genes
- AVL56_07060: DNA polymerase III subunit epsilon [K02342; EC 2.7.7.7]
- AVL56_17035: DNA polymerase III subunit epsilon [K02342; EC 2.7.7.7]
- dnaE (AVL56_04910): DNA polymerase III subunit alpha [K02337; EC 2.7.7.7]
- AVL56_13050: hypothetical protein [K02343; EC 2.7.7.7]
- AVL56_06850: DNA polymerase III subunit delta [K02341; EC 2.7.7.7]
- AVL56_06440: DNA polymerase III subunit delta [K02340; EC 2.7.7.7]
- AVL56_16045: DNA polymerase III subunit chi [K02339; EC 2.7.7.7]
- AVL56_00010: DNA polymerase III subunit beta [K02338; EC 2.7.7.7]
- AVL56_18300: replicative DNA helicase [K02314; EC 5.6.2.3]
- dnaG (AVL56_03460): DNA primase [K02316; EC 2.7.7.101]
- AVL56_01205: single-stranded DNA-binding protein [K03111]
- AVL56_07065: ribonuclease H [K03469; EC 3.1.26.4]
- rnhB (AVL56_04905): ribonuclease HII [K03470; EC 3.1.26.4]
- AVL56_00070: DNA polymerase I [K02335; EC 2.7.7.7]
- ligA (AVL56_10870): DNA ligase (NAD(+)) LigA [K01972; EC 6.5.1.2]
